EMBL GEMs Mycobacterium triplex DSM 44626: Arginine and proline metabolism
Organism: Mycobacterium triplex DSM 44626
35 reactions and 32 genes.
The model file names no subsystems; reactions are grouped by the subsystem or pathway that their identifiers have in BiGG, VMH, KEGG or MetaCyc, so a group may be only a fragment of its pathway.

1. Acetylornithine deacetylase (ACODA), EC 3.5.1.16
   N2-Acetyl-L-ornithine + H2O → Acetate + Ornithine  (cytosol)
   Genes: WP_051641613.1

2. Ornithine carbamoyltransferase (OCBT), EC 2.1.3.3
   Carbamoyl phosphate + Ornithine ⇌ L-Citrulline + H+ + Phosphate  (cytosol)
   Genes: WP_036468887.1

3. Argininosuccinate synthase (ARGSS), EC 6.3.4.5
   L-Aspartate + ATP + L-Citrulline → AMP + N(omega)-(L-Arginino)succinate + H+ + Diphosphate  (cytosol)
   Genes: WP_036468889.1

4. Argininosuccinate lyase (ARGSL), EC 4.3.2.1
   N(omega)-(L-Arginino)succinate ⇌ L-Arginine + Fumarate  (cytosol)
   Genes: WP_036468890.1

5. Arginine decarboxylase (ARGDC), EC 4.1.1.19
   L-Arginine + H+ → Agmatine + CO2  (cytosol)
   Genes: WP_036468531.1

6. Agmatinase (AGMT), EC 3.5.3.11
   Agmatine + H2O → Putrescine + Urea  (cytosol)

7. Putrescine Transaminase (PTRCTA), EC 2.6.1.82
   2-Oxoglutarate + Putrescine → 4-Aminobutanal + L-Glutamate  (cytosol)

8. Aminobutyraldehyde dehydrogenase (ABUTD), EC 1.2.1.3
   4-Aminobutanal + H2O + NAD+ → 4-Aminobutanoate + 2 H+ + NADH  (cytosol)
   Genes: WP_051641239.1

9. 4-aminobutyrate transaminase (ABTA), EC 2.6.1.19
   4-Aminobutanoate + 2-Oxoglutarate → L-Glutamate + Succinic semialdehyde  (cytosol)
   Genes: WP_036468456.1 or WP_084163587.1

10. N-acetylglutamate synthase (ACGS), EC 2.3.1.1
   Acetyl-CoA + L-Glutamate → N-Acetyl-L-glutamate + CoA + H+  (cytosol)
   Genes: WP_036468210.1 or WP_051641253.1

11. Acetylglutamate kinase (ACGK), EC 2.7.2.8
   N-Acetyl-L-glutamate + ATP → N-Acetyl-L-glutamyl 5-phosphate + ADP  (cytosol)
   Genes: WP_025734891.1

12. N-acetyl-g-glutamyl-phosphate reductase (AGPR), EC 1.2.1.38
   N-Acetyl-L-glutamate 5-semialdehyde + NADP+ + Phosphate ⇌ N-Acetyl-L-glutamyl 5-phosphate + H+ + NADPH  (cytosol)
   Genes: WP_036468885.1

13. Acetylornithine transaminase (ACOTA), EC 2.6.1.11
   N2-Acetyl-L-ornithine + 2-Oxoglutarate ⇌ N-Acetyl-L-glutamate 5-semialdehyde + L-Glutamate  (cytosol)
   Genes: WP_084163394.1

14. N-acetylornithine deacetylase (NACODA)
   N-Acetyl-L-glutamate 5-semialdehyde + H2O → Acetate + L-Glutamate 5-semialdehyde  (cytosol)
   Genes: WP_051641613.1

15. L-glutamate 5-semialdehyde dehydratase (spontaneous) (G5SADs)
   L-Glutamate 5-semialdehyde → 1-Pyrroline-5-carboxylate + H+ + H2O  (cytosol)
   Genes: none (spontaneous)

16. 1-pyrroline-5-carboxylate dehydrogenase (P5CD), EC 1.5.1.12
   1-Pyrroline-5-carboxylate + 2 H2O + NAD+ → L-Glutamate + H+ + NADH  (cytosol)
   Genes: WP_036470867.1

17. Glutamate 5-kinase (GLU5K), EC 2.7.2.11
   ATP + L-Glutamate → ADP + L-Glutamate 5-phosphate  (cytosol)
   Genes: WP_036472767.1

18. Glutamate-5-semialdehyde dehydrogenase (G5SD), EC 1.2.1.41
   L-Glutamate 5-phosphate + H+ + NADPH → L-Glutamate 5-semialdehyde + NADP+ + Phosphate  (cytosol)
   Genes: WP_051641373.1

19. Glutamate 5 semialdehyde dehydrogenase (G5SD2), EC 1.2.1.41
   L-Glutamate 5-phosphate + H+ + NADH → L-Glutamate 5-semialdehyde + NAD+ + Phosphate  (cytosol)
   Genes: WP_051641373.1

20. 2-keto-4-methylthiobutyrate transamination (UNK3), EC 2.6.1.5, 2.6.1.57
   L-Glutamate + 2-keto-4-methylthiobutyrate → 2-Oxoglutarate + L-Methionine  (cytosol)
   Genes: WP_036472830.1

21. Ornithine transaminase (ORNTA), EC 2.6.1.13
   2-Oxoglutarate + Ornithine → L-Glutamate + L-Glutamate 5-semialdehyde  (cytosol)
   Genes: WP_036470183.1

22. Pyrroline-5-carboxylate reductase (P5CR), EC 1.5.1.2
   1-Pyrroline-5-carboxylate + 2 H+ + NADPH → NADP+ + L-Proline  (cytosol)
   Genes: WP_036466537.1

23. Proline dehydrogenase (PROD2), EC 1.5.99.8
   FAD + L-Proline → 1-Pyrroline-5-carboxylate + FADH2 + H+  (cytosol)
   Genes: WP_036470866.1

24. Pyrroline-5-carboxylate reductase(nadh) (P5CRx), EC 1.5.99.8
   1-Pyrroline-5-carboxylate + 2 H+ + NADH → NAD+ + L-Proline  (cytosol)
   Genes: WP_036466537.1

25. Gamma-hydroxybutyrate dehydrogenase (NADH) (GHBDHx), EC 1.1.1.61
   H+ + NADH + Succinic semialdehyde ⇌ Gamma-hydroxybutyrate + NAD+  (cytosol)

26. Succinate-semialdehyde dehydrogenase (NAD) (SSALx), EC 1.2.1.24
   H2O + NAD+ + Succinic semialdehyde → 2 H+ + NADH + Succinate  (cytosol)
   Genes: WP_036465677.1 or WP_084163367.1 or (WP_036472019.1 and WP_051641417.1)

27. Succinate-semialdehyde dehydrogenase (NADP) (SSALy), EC 1.2.1.79
   H2O + NADP+ + Succinic semialdehyde → 2 H+ + NADPH + Succinate  (cytosol)
   Genes: WP_036465677.1 or WP_036465888.1 or WP_036472019.1 or WP_051641417.1 or WP_051641452.1 or (WP_036472019.1 and WP_051641417.1)

28. Spermidine synthase (SPMS), EC 2.5.1.16
   S-Adenosylmethioninamine + Putrescine → 5-Methylthioadenosine + H+ + Spermidine  (cytosol)
   Genes: WP_036468437.1 or WP_036471909.1

29. 5  methylthioadenosine phosphorylase (MTAP), EC 2.4.2.28
   5-Methylthioadenosine + Phosphate → Adenine + 5-Methylthio-5-deoxy-D-ribose 1-phosphate  (cytosol)
   Genes: WP_084163315.1

30. 5-methylthioribose-1-phosphate isomerase (MTRI), EC 5.3.1.23
   5-Methylthio-5-deoxy-D-ribose 1-phosphate ⇌ 5-Methylthio-5-deoxy-D-ribulose 1-phosphate  (cytosol)

31. 5-Methylthio-5-deoxy-D-ribulose 1-phosphate dehydratase (MDRPD), EC 4.2.1.109
   5-Methylthio-5-deoxy-D-ribulose 1-phosphate → H2O + 2,3-diketo-5-methylthio-1-phosphopentane  (cytosol)

32. 2 3 diketo 5 methylthio 1 phosphopentane degradation reaction (DKMPPD2)
   3 H2O + 2,3-diketo-5-methylthio-1-phosphopentane → Formate + 6 H+ + Phosphate + 2-keto-4-methylthiobutyrate  (cytosol)

33. Ornithine Decarboxylase (ORNDC), EC 4.1.1.17
   H+ + Ornithine → CO2 + Putrescine  (cytosol)
   Genes: WP_084163425.1

34. Adenosylmethionine decarboxylase (ADMDC), EC 4.1.1.50
   S-Adenosyl-L-methionine + H+ → S-Adenosylmethioninamine + CO2  (cytosol)

35. Carbamoyl-phosphate synthase (glutamine-hydrolysing) (CBPS), EC 6.3.5.5
   2 ATP + L-Glutamine + H2O + Bicarbonate → 2 ADP + Carbamoyl phosphate + L-Glutamate + 2 H+ + Phosphate  (cytosol)
   Genes: WP_036468572.1 or WP_036468574.1

Genes: WP_036468456.1, WP_084163587.1, WP_051641239.1, WP_025734891.1, WP_036468210.1, WP_051641253.1, WP_051641613.1, WP_084163394.1, WP_036468885.1, WP_036468531.1, WP_036468890.1, WP_036468889.1, WP_036468572.1, WP_036468574.1, WP_051641373.1, WP_036472767.1, WP_084163315.1, WP_036468887.1, WP_084163425.1, WP_036470183.1, WP_036470867.1, WP_036466537.1, WP_036470866.1, WP_036468437.1, WP_036471909.1, WP_036465677.1, WP_084163367.1, WP_036472019.1, WP_051641417.1, WP_036465888.1, WP_051641452.1, WP_036472830.1